Organism: Manihot esculenta
Source: MapMan bin assignment (MapMan store resource 540)

Genes assigned to this bin (1):
- manes.17g112100

MapMan bin: Protein translocation > nucleus > nuclear pore complex (NPC) > transmembrane ring > nucleoporin (GP210)
Identifier: 23.5.1.4.1
Parent bin: Protein translocation > nucleus > nuclear pore complex (NPC) > transmembrane ring
